Propanoate degradation in Pandoraea eparura

Class: Organic acid metabolism. Proteins placed by automatic annotation (unreviewed entries).

Member: aconitate hydratase (EC 4.2.1.3); 2-methylcitrate dehydratase (EC 4.2.1.79). Genes: PEP31012_02120 (A0A5E4UM78)
  citrate = D-threo-isocitrate [RHEA:10336]
  (2S,3S)-2-methylcitrate = 2-methyl-cis-aconitate + H2O [RHEA:17725]
Member: aconitate hydratase (EC 4.2.1.3); 2-methylisocitrate dehydratase (EC 4.2.1.99). Genes: PEP31012_04353 (A0A5E4Y6I2)
  citrate = D-threo-isocitrate [RHEA:10336]
  (2S,3R)-3-hydroxybutane-1,2,3-tricarboxylate = 2-methyl-cis-aconitate + H2O [RHEA:17941]
Member: methylisocitrate lyase (EC 4.1.3.30). Genes: prpB (PEP31012_02124, A0A5E4UM49)
  (2S,3R)-3-hydroxybutane-1,2,3-tricarboxylate = pyruvate + succinate [RHEA:16809]
